# Gm20604
Organism: Mus musculus (translated from human by orthology)
Identifier: F8WIA3

Regulation collected from pathway and interaction resources:
Binding partners, no direction known: Lage3 [HINT, HuRI, IntAct; PMID 31481669, 33961781, 32296183]